Organism: Quercus lobata
Source: MapMan bin assignment (PLAZA 5.0)

Genes assigned to this bin (1):
- QL03p064873

MapMan bin: Carbohydrate metabolism > sucrose metabolism > translocation > sucrose transporter
Identifier: 3.1.3.1
Parent bin: Carbohydrate metabolism > sucrose metabolism > translocation
